Chlorophyll Biosynthesis in Capsella grandiflora

Organism: Capsella grandiflora. PlantSEED functional roles with their genes and reactions; genes were assigned by protein similarity to curated Arabidopsis enzymes.

Uroporphyrinogen III decarboxylase (EC 4.1.1.37)
  genes: Cagra.0007s0037.1, Cagra.1642s0013.1
  4 H+ + UroporphyrinogenIII => 4 CO2 + CoproporphyrinogenIII
Coproporphyrinogen III oxidase, aerobic (EC 1.3.3.3)
  genes: Cagra.2552s0007.1, Cagra.0897s0032.1
  O2 + 2 H+ + CoproporphyrinogenIII => 2 H2O + 2 CO2 + ProtoporphyrinogenIX
Protoporphyrinogen IX oxidase, aerobic, HemY (EC 1.3.3.4)
  genes: Cagra.3166s0029.1, Cagra.0334s0012.1
  3 O2 + 2 ProtoporphyrinogenIX <=> 6 H2O + 2 Protoporphyrin
Protoporphyrin IX Mg-chelatase subunit D (EC 6.6.1.1)
  genes: Cagra.4395s0042.1
  H2O + ATP + Mg + Protoporphyrin <=> ADP + Phosphate + 3 H+ + Mg-protoporphyrin IX
Protoporphyrin IX Mg-chelatase subunit H (EC 6.6.1.1)
  genes: Cagra.0596s0053.1
  H2O + ATP + Mg + Protoporphyrin <=> ADP + Phosphate + 3 H+ + Mg-protoporphyrin IX
Protoporphyrin IX Mg-chelatase subunit I (EC 6.6.1.1)
  genes: Cagra.2935s0008.1, Cagra.2097s0009.1
  H2O + ATP + Mg + Protoporphyrin <=> ADP + Phosphate + 3 H+ + Mg-protoporphyrin IX
Mg-protoporphyrin O-methyltransferase (EC 2.1.1.11)
  genes: Cagra.10726s0018.1
  S-Adenosyl-L-methionine + Mg-protoporphyrin IX <=> S-Adenosyl-homocysteine + Mg-Protoporphyrin IX 13-monomethyl ester
Mg protoporphyrin IX monomethyl ester oxidative cyclase (aerobic) (EC 1.14.13.81)
  genes: Cagra.0578s0024.1
  NADPH + O2 + H+ + Mg-Protoporphyrin IX 13-monomethyl ester => H2O + NADP + 13(1)-Hydroxy-Mg-protoporphyrin IX 13-monomethyl ester
  NADPH + O2 + H+ + 13(1)-Oxo-Mg-protoporphyrin IX 13-monomethyl ester => 2 H2O + NADP + Divinylprotochlorophyllide
  NADPH + O2 + H+ + 13(1)-Hydroxy-Mg-protoporphyrin IX 13-monomethyl ester => 2 H2O + NADP + 13(1)-Oxo-Mg-protoporphyrin IX 13-monomethyl ester
Divinyl (proto)chlorophyllide a 8-vinyl-reductase (EC 1.3.1.75)
  genes: Cagra.0712s0033.1
  NADPH + H+ + Divinylprotochlorophyllide <=> NADP + monovinyl protochlorophyllide a
Geranylgeranyl diphosphate reductase (EC 1.3.1.83)
  genes: Cagra.0402s0078.1
  NADPH + H+ + Tetrahydrogeranylgeranyl diphosphate => NADP + Phytyl diphosphate
  NADPH + H+ + Dihydrogeranylgeranyl diphosphate => NADP + Tetrahydrogeranylgeranyl diphosphate
  NADPH + H+ + Geranylgeranyl diphosphate => NADP + Dihydrogeranylgeranyl diphosphate
  NADPH + H+ + GG-chl a <=> NADP + dihydroGG-chl a
  NADPH + 2 H+ + tetrahydroGG-chl a <=> NADP + Chlorophyll a
  NADPH + H+ + dihydroGG-chl a <=> NADP + tetrahydroGG-chl a
Chlorophyll a synthase ChlG (EC 2.5.1.62)
  genes: Cagra.1043s0028.1
  2 H+ + Chlorophyllide + Phytyl diphosphate <=> PPi + Chlorophyll a
  H+ + Geranylgeranyl diphosphate + Chlorophyllide <=> PPi + GG-chl a
Light-dependent protochlorophyllide reductase (EC 1.3.1.33)
  genes: Cagra.1629s0002.1, Cagra.0897s0019.1, Cagra.0570s0023.1
  NADP + Chlorophyllide <=> NADPH + H+ + monovinyl protochlorophyllide a

Class: Cofactors

MetaCyc pathways covered: 3,8-divinyl-chlorophyllide a biosynthesis I (aerobic, light-dependent); chlorophyll a biosynthesis II; chlorophyll a biosynthesis I